Hopanoid biosynthesis in Micromonospora wenchangensis

Class: Secondary metabolite biosynthesis. Proteins placed by automatic annotation (unreviewed entries).

Other members. Genes: B5D80_02660 (A0A246RSK5)
